Cell Envelope Biosynthesis in Halomonas jeotgali Hwa
Subsystem of EMBL GEMs Halomonas jeotgali Hwa, a genome-scale metabolic model of Halomonas jeotgali Hwa. It holds 108 reactions and 43 genes.
The model file names no subsystems; reactions are grouped by the subsystem or pathway that their identifiers have in BiGG, VMH, KEGG or MetaCyc, so a group may be only a fragment of its pathway.

1. 3-oxoacyl-[acyl-carrier-protein] reductase (n-C4:0), EC 1.1.1.100
   Acetoacetyl-ACP + H+ + NADPH <-> (3R)-3-Hydroxyacyl-[acyl-carrier protein] + NADP+  (cytosol)
   Genes: WP_017430300.1 or WP_017430584.1 or WP_017430938.1

2. 3-hydroxyacyl-[acyl-carrier-protein] dehydratase (n-C4:0), EC 4.2.1.58
   (3R)-3-Hydroxyacyl-[acyl-carrier protein] -> But-2-enoyl-[acyl-carrier protein] + H2O  (cytosol)
   Genes: WP_017429441.1 or WP_017431109.1

3. Enoyl-[acyl-carrier-protein] reductase (NADH) (n-C4:0), EC 2.3.1.-
   But-2-enoyl-[acyl-carrier protein] + H+ + NADH -> Butyryl-ACP (n-C4:0ACP) + NAD+  (cytosol)
   Genes: WP_083871876.1

4. 3-oxoacyl-[acyl-carrier-protein] synthase (n-C6:0), EC 2.3.1.86
   Butyryl-ACP (n-C4:0ACP) + H+ + Malonyl-[acyl-carrier protein] -> 3-Oxohexanoyl-[acyl-carrier protein] + Acyl carrier protein + CO2  (cytosol)
   Genes: WP_017429440.1 or WP_017429798.1 or WP_017429801.1 or WP_017430030.1 or WP_026106202.1

5. 3-oxoacyl-[acyl-carrier-protein] reductase (n-C6:0), EC 2.3.1.86
   3-Oxohexanoyl-[acyl-carrier protein] + H+ + NADPH <-> (R)-3-Hydroxyhexanoyl-[acyl-carrier protein] + NADP+  (cytosol)
   Genes: WP_017430300.1 or WP_017430584.1 or WP_017430938.1

6. 3-hydroxyacyl-[acyl-carrier-protein] dehydratase (n-C6:0), EC 4.2.1.59
   (R)-3-Hydroxyhexanoyl-[acyl-carrier protein] -> H2O + Trans-Hex-2-enoyl-[acyl-carrier protein]  (cytosol)
   Genes: WP_017429441.1 or WP_017431109.1

7. Enoyl-[acyl-carrier-protein] reductase (NADH) (n-C6:0), EC 2.3.1.-
   H+ + NADH + Trans-Hex-2-enoyl-[acyl-carrier protein] -> Hexanoyl-ACP (n-C6:0ACP) + NAD+  (cytosol)
   Genes: WP_083871876.1

8. 3-oxoacyl-[acyl-carrier-protein] synthase (n-C8:0), EC 2.3.1.86
   H+ + Hexanoyl-ACP (n-C6:0ACP) + Malonyl-[acyl-carrier protein] -> 3-Oxooctanoyl-[acyl-carrier protein] + Acyl carrier protein + CO2  (cytosol)
   Genes: WP_017429440.1 or WP_017429798.1 or WP_017429801.1 or WP_017430030.1 or WP_026106202.1

9. 3-oxoacyl-[acyl-carrier-protein] reductase (n-C8:0), EC 2.3.1.86
   3-Oxooctanoyl-[acyl-carrier protein] + H+ + NADPH <-> (R)-3-Hydroxyoctanoyl-[acyl-carrier protein] + NADP+  (cytosol)
   Genes: WP_017430300.1 or WP_017430584.1 or WP_017430938.1

10. 3-hydroxyacyl-[acyl-carrier-protein] dehydratase (n-C8:0), EC 4.2.1.59
   (R)-3-Hydroxyoctanoyl-[acyl-carrier protein] -> H2O + Trans-Oct-2-enoyl-[acyl-carrier protein]  (cytosol)
   Genes: WP_017429441.1 or WP_017431109.1

11. Enoyl-[acyl-carrier-protein] reductase (NADH) (n-C8:0), EC 2.3.1.-
   H+ + NADH + Trans-Oct-2-enoyl-[acyl-carrier protein] -> NAD+ + Octanoyl-ACP (n-C8:0ACP)  (cytosol)
   Genes: WP_083871876.1

12. 3-oxoacyl-[acyl-carrier-protein] synthase (n-C10:0), EC 2.3.1.86
   H+ + Malonyl-[acyl-carrier protein] + Octanoyl-ACP (n-C8:0ACP) -> 3-Oxodecanoyl-[acyl-carrier protein] + Acyl carrier protein + CO2  (cytosol)
   Genes: WP_017429440.1 or WP_017429798.1 or WP_017429801.1 or WP_017430030.1 or WP_026106202.1

13. 3-oxoacyl-[acyl-carrier-protein] reductase (n-C10:0), EC 2.3.1.86
   3-Oxodecanoyl-[acyl-carrier protein] + H+ + NADPH <-> (R)-3-Hydroxydecanoyl-[acyl-carrier protein] + NADP+  (cytosol)
   Genes: WP_017430300.1 or WP_017430584.1 or WP_017430938.1

14. 3-hydroxyacyl-[acyl-carrier-protein] dehydratase (n-C10:0), EC 4.2.1.59
   (R)-3-Hydroxydecanoyl-[acyl-carrier protein] -> H2O + Trans-Dec-2-enoyl-[acyl-carrier protein]  (cytosol)
   Genes: WP_017429441.1 or WP_017431109.1

15. Enoyl-[acyl-carrier-protein] reductase (NADH) (n-C10:0), EC 2.3.1.-
   H+ + NADH + Trans-Dec-2-enoyl-[acyl-carrier protein] -> Decanoyl-ACP (n-C10:0ACP) + NAD+  (cytosol)
   Genes: WP_083871876.1

16. 3-oxoacyl-[acyl-carrier-protein] synthase (n-C12:0), EC 2.3.1.86
   Decanoyl-ACP (n-C10:0ACP) + H+ + Malonyl-[acyl-carrier protein] -> 3-Oxododecanoyl-[acyl-carrier protein] + Acyl carrier protein + CO2  (cytosol)
   Genes: WP_017429440.1 or WP_017429798.1 or WP_017429801.1 or WP_017430030.1 or WP_026106202.1

17. 3-oxoacyl-[acyl-carrier-protein] reductase (n-C12:0), EC 2.3.1.86
   3-Oxododecanoyl-[acyl-carrier protein] + H+ + NADPH <-> (R)-3-Hydroxydodecanoyl-[acyl-carrier protein] + NADP+  (cytosol)
   Genes: WP_017430300.1 or WP_017430584.1 or WP_017430938.1

18. 3-hydroxyacyl-[acyl-carrier-protein] dehydratase (n-C12:0), EC 4.2.1.59
   (R)-3-Hydroxydodecanoyl-[acyl-carrier protein] -> H2O + Trans-Dodec-2-enoyl-[acyl-carrier protein]  (cytosol)
   Genes: WP_017429441.1 or WP_017431109.1

19. Enoyl-[acyl-carrier-protein] reductase (NADH) (n-C12:0), EC 2.3.1.-
   H+ + NADH + Trans-Dodec-2-enoyl-[acyl-carrier protein] -> Dodecanoyl-ACP (n-C12:0ACP) + NAD+  (cytosol)
   Genes: WP_083871876.1

20. 3-oxoacyl-[acyl-carrier-protein] synthase (n-C14:0), EC 2.3.1.86
   Dodecanoyl-ACP (n-C12:0ACP) + H+ + Malonyl-[acyl-carrier protein] -> 3-Oxotetradecanoyl-[acyl-carrier protein] + Acyl carrier protein + CO2  (cytosol)
   Genes: WP_017429440.1 or WP_017429798.1 or WP_017429801.1 or WP_017430030.1 or WP_026106202.1

21. 3-oxoacyl-[acyl-carrier-protein] reductase (n-C14:0), EC 2.3.1.86
   3-Oxotetradecanoyl-[acyl-carrier protein] + H+ + NADPH <-> (R)-3-Hydroxytetradecanoyl-[acyl-carrier protein] + NADP+  (cytosol)
   Genes: WP_017430300.1 or WP_017430584.1 or WP_017430938.1

22. 3-hydroxyacyl-[acyl-carrier-protein] dehydratase (n-C14:0), EC 4.2.1.59
   (R)-3-Hydroxytetradecanoyl-[acyl-carrier protein] -> H2O + Trans-Tetradec-2-enoyl-[acyl-carrier protein]  (cytosol)
   Genes: WP_017429441.1 or WP_017431109.1

23. Enoyl-[acyl-carrier-protein] reductase (NADH) (n-C14:0), EC 2.3.1.-
   H+ + NADH + Trans-Tetradec-2-enoyl-[acyl-carrier protein] -> Myristoyl-ACP (n-C14:0ACP) + NAD+  (cytosol)
   Genes: WP_083871876.1

24. 3-oxoacyl-[acyl-carrier-protein] synthase (n-C16:0), EC 2.3.1.86
   H+ + Malonyl-[acyl-carrier protein] + Myristoyl-ACP (n-C14:0ACP) -> 3-Oxohexadecanoyl-[acyl-carrier protein] + Acyl carrier protein + CO2  (cytosol)
   Genes: WP_017429440.1 or WP_017429798.1 or WP_017429801.1 or WP_017430030.1 or WP_026106202.1

25. 3-oxoacyl-[acyl-carrier-protein] reductase (n-C16:0), EC 2.3.1.86
   3-Oxohexadecanoyl-[acyl-carrier protein] + H+ + NADPH <-> R-3-hydroxypalmitoyl-[acyl-carrier protein] + NADP+  (cytosol)
   Genes: WP_017430300.1 or WP_017430584.1 or WP_017430938.1

26. 3-hydroxyacyl-[acyl-carrier-protein] dehydratase (n-C16:0), EC 4.2.1.59
   R-3-hydroxypalmitoyl-[acyl-carrier protein] -> H2O + Trans-Hexadec-2-enoyl-[acyl-carrier protein]  (cytosol)
   Genes: WP_017429441.1 or WP_017431109.1

27. Enoyl-[acyl-carrier-protein] reductase (NADH) (n-C16:0), EC 1.3.1.9
   H+ + NADH + Trans-Hexadec-2-enoyl-[acyl-carrier protein] -> NAD+ + Palmitoyl-ACP (n-C16:0ACP)  (cytosol)
   Genes: WP_083871876.1

28. 3-oxoacyl-[acyl-carrier-protein] synthase (n-C18:0), EC 2.3.1.41
   H+ + Malonyl-[acyl-carrier protein] + Palmitoyl-ACP (n-C16:0ACP) -> 3-Oxooctadecanoyl-[acyl-carrier protein] + Acyl carrier protein + CO2  (cytosol)
   Genes: WP_017429440.1 or WP_017429798.1 or WP_017429801.1 or WP_017430030.1 or WP_026106202.1

29. 3-oxoacyl-[acyl-carrier-protein] reductase (n-C18:0), EC 1.1.1.100
   3-Oxooctadecanoyl-[acyl-carrier protein] + H+ + NADPH <-> (R)-3-Hydroxyoctadecanoyl-[acyl-carrier protein] + NADP+  (cytosol)
   Genes: WP_017430300.1 or WP_017430584.1 or WP_017430938.1

30. 3-hydroxyacyl-[acyl-carrier-protein] dehydratase (n-C18:0), EC 4.2.1.61
   (R)-3-Hydroxyoctadecanoyl-[acyl-carrier protein] -> H2O + Trans-octadec-2-enoyl-[acyl-carrier protein]  (cytosol)
   Genes: WP_017429441.1 or WP_017431109.1

31. Enoyl-[acyl-carrier-protein] reductase (NADH) (n-C18:0), EC 1.3.1.9
   H+ + NADH + Trans-octadec-2-enoyl-[acyl-carrier protein] -> NAD+ + Octadecanoyl-ACP (n-C18:0ACP)  (cytosol)
   Genes: WP_083871876.1

32. Acyl-[acyl-carrier-protein] synthetase (n-C14:0), EC 6.2.1.20
   Acyl carrier protein + ATP + Tetradecanoate (n-C14:0) -> AMP + Myristoyl-ACP (n-C14:0ACP) + Diphosphate  (cytosol)
   Genes: WP_017431167.1

33. Acyl-[acyl-carrier-protein] synthetase  (n-C14:1), EC 6.2.1.20
   Acyl carrier protein + ATP + Tetradecenoate (n-C14:1) -> AMP + Diphosphate + Cis-tetradec-7-enoyl-[acyl-carrier protein] (n-C14:1)  (cytosol)
   Genes: WP_017431167.1

34. 3-oxoacyl-[acyl-carrier-protein] synthase (n-C16:1), EC 2.3.1.41
   H+ + Malonyl-[acyl-carrier protein] + Cis-tetradec-7-enoyl-[acyl-carrier protein] (n-C14:1) -> 3-oxo-cis-palm-9-eoyl-[acyl-carrier protein] + Acyl carrier protein + CO2  (cytosol)
   Genes: WP_017429440.1 or WP_017429798.1 or WP_017429801.1 or WP_017430030.1

35. 3-oxoacyl-[acyl-carrier-protein] reductase (n-C16:1), EC 1.1.1.100
   3-oxo-cis-palm-9-eoyl-[acyl-carrier protein] + H+ + NADPH -> (R)-3-hydroxy-cis-palm-9-eoyl-[acyl-carrier protein] + NADP+  (cytosol)
   Genes: WP_017430300.1 or WP_017430584.1 or WP_017430938.1

36. 3-hydroxyacyl-[acyl-carrier-protein] dehydratase (n-C16:1), EC 4.2.1.61
   (R)-3-hydroxy-cis-palm-9-eoyl-[acyl-carrier protein] -> H2O + Trans-3-cis-9-palmitoleoyl-[acyl-carrier protein]  (cytosol)
   Genes: WP_017429441.1 or WP_017431109.1

37. Enoyl-[acyl-carrier-protein] reductase (NADH) (n-C16:1), EC 1.3.1.9
   H+ + NADH + Trans-3-cis-9-palmitoleoyl-[acyl-carrier protein] -> Cis-hexadec-9-enoyl-[acyl-carrier protein] (n-C16:1) + NAD+  (cytosol)
   Genes: WP_083871876.1

38. 3-oxoacyl-[acyl-carrier-protein] synthase (n-C18:1), EC 2.3.1.179
   H+ + Cis-hexadec-9-enoyl-[acyl-carrier protein] (n-C16:1) + Malonyl-[acyl-carrier protein] -> 3-oxo-cis-vacc-11-enoyl-[acyl-carrier protein] + Acyl carrier protein + CO2  (cytosol)
   Genes: WP_017429440.1 or WP_017429798.1 or WP_017429801.1 or WP_017430030.1 or WP_026106202.1

39. 3-oxoacyl-[acyl-carrier-protein] reductase (n-C18:1), EC 1.1.1.100
   3-oxo-cis-vacc-11-enoyl-[acyl-carrier protein] + H+ + NADPH -> (R)-3-hydroxy-cis-vacc-11-enoyl-[acyl-carrier protein] + NADP+  (cytosol)
   Genes: WP_017430300.1 or WP_017430584.1 or WP_017430938.1

40. 3-hydroxyacyl-[acyl-carrier-protein] dehydratase (n-C18:1), EC 4.2.1.61
   (R)-3-hydroxy-cis-vacc-11-enoyl-[acyl-carrier protein] -> H2O + Trans-3-cis-11-vacceoyl-[acyl-carrier protein]  (cytosol)
   Genes: WP_017429441.1 or WP_017431109.1

41. Enoyl-[acyl-carrier-protein] reductase (NADH) (n-C18:1), EC 1.3.1.9
   H+ + NADH + Trans-3-cis-11-vacceoyl-[acyl-carrier protein] -> NAD+ + Cis-octadec-11-enoyl-[acyl-carrier protein] (n-C18:1)  (cytosol)
   Genes: WP_083871876.1

42. Acyl-[acyl-carrier-protein] synthetase  (n-C16:0), EC 6.2.1.20
   Acyl carrier protein + ATP + Hexadecanoate (n-C16:0) -> AMP + Palmitoyl-ACP (n-C16:0ACP) + Diphosphate  (cytosol)
   Genes: WP_017431167.1

43. Acyl-[acyl-carrier-protein] synthetase  (n-C16:1)
   Acyl carrier protein + ATP + Hexadecenoate (n-C16:1) -> AMP + Cis-hexadec-9-enoyl-[acyl-carrier protein] (n-C16:1) + Diphosphate  (cytosol)
   Genes: WP_017431167.1

44. Acyl-[acyl-carrier-protein] synthetase  (n-C18:1)
   Acyl carrier protein + ATP + Octadecenoate (n-C18:1) -> AMP + Cis-octadec-11-enoyl-[acyl-carrier protein] (n-C18:1) + Diphosphate  (cytosol)
   Genes: WP_017431167.1

45. Acyl-[acyl-carrier-protein] synthetase  (n-C18:0), EC 6.2.1.20
   Acyl carrier protein + ATP + Octadecanoate (n-C18:0) -> AMP + Octadecanoyl-ACP (n-C18:0ACP) + Diphosphate  (cytosol)
   Genes: WP_017431167.1

46. Acyl-[acyl-carrier-protein] synthetase  (n-C12:0), EC 6.2.1.
   Acyl carrier protein + ATP + Dodecanoate (n-C12:0) -> AMP + Dodecanoyl-ACP (n-C12:0ACP) + Diphosphate  (cytosol)
   Genes: WP_017431167.1

47. Acyl-[acyl-carrier-protein] synthetase  (n-C10:0), EC 6.2.1.20
   Acyl carrier protein + ATP + Decanoate (n-C10:0) -> AMP + Decanoyl-ACP (n-C10:0ACP) + Diphosphate  (cytosol)
   Genes: WP_017431167.1

48. Acyl-[acyl-carrier-protein] synthetase  (n-C8:0), EC 6.2.1.
   Acyl carrier protein + ATP + Octanoate (n-C8:0) -> AMP + Octanoyl-ACP (n-C8:0ACP) + Diphosphate  (cytosol)
   Genes: WP_017431167.1

49. Trans-2-decenoyl-ACP isomerase
   Trans-Dec-2-enoyl-[acyl-carrier protein] <-> Cis-dec-3-enoyl-[acyl-carrier protein] (n-C10:1)  (cytosol)
   Genes: WP_017429441.1

50. 3-oxoacyl-[acyl-carrier-protein] synthase (n-C12:1), EC 2.3.1.41
   Cis-dec-3-enoyl-[acyl-carrier protein] (n-C10:1) + H+ + Malonyl-[acyl-carrier protein] -> 3-oxo-cis-dodec-5-enoyl-[acyl-carrier protein] + Acyl carrier protein + CO2  (cytosol)
   Genes: WP_017429440.1 or WP_017429798.1 or WP_017429801.1 or WP_017430030.1

51. 3-oxoacyl-[acyl-carrier-protein] reductase (n-C12:1), EC 1.1.1.100
   3-oxo-cis-dodec-5-enoyl-[acyl-carrier protein] + H+ + NADPH -> (R)-3-hydroxy-cis-dodec-5-enoyl-[acyl-carrier protein] + NADP+  (cytosol)
   Genes: WP_017430300.1 or WP_017430584.1 or WP_017430938.1

52. 3-hydroxyacyl-[acyl-carrier-protein] dehydratase (n-C12:1), EC 4.2.1.61
   (R)-3-hydroxy-cis-dodec-5-enoyl-[acyl-carrier protein] -> H2O + Trans-3-cis-5-dodecenoyl-[acyl-carrier protein]  (cytosol)
   Genes: WP_017429441.1 or WP_017431109.1

53. Enoyl-[acyl-carrier-protein] reductase (NADH) (n-C12:1), EC 1.3.1.9
   H+ + NADH + Trans-3-cis-5-dodecenoyl-[acyl-carrier protein] -> Cis-dodec-5-enoyl-[acyl-carrier protein] (n-C12:1) + NAD+  (cytosol)
   Genes: WP_083871876.1

54. 3-oxoacyl-[acyl-carrier-protein] synthase (n-C14:1), EC 2.3.1.41
   Cis-dodec-5-enoyl-[acyl-carrier protein] (n-C12:1) + H+ + Malonyl-[acyl-carrier protein] -> 3-oxo-cis-myristol-7-eoyl-[acyl-carrier protein] + Acyl carrier protein + CO2  (cytosol)
   Genes: WP_017429440.1 or WP_017429798.1 or WP_017429801.1 or WP_017430030.1

55. 3-oxoacyl-[acyl-carrier-protein] reductase (n-C14:1), EC 1.1.1.100
   3-oxo-cis-myristol-7-eoyl-[acyl-carrier protein] + H+ + NADPH -> (R)-3-hydroxy-cis-myristol-7-eoyl-[acyl-carrier protein] + NADP+  (cytosol)
   Genes: WP_017430300.1 or WP_017430584.1 or WP_017430938.1

56. 3-hydroxyacyl-[acyl-carrier-protein] dehydratase (n-C14:1), EC 4.2.1.61
   (R)-3-hydroxy-cis-myristol-7-eoyl-[acyl-carrier protein] -> H2O + Trans-3-cis-7-myristoleoyl-[acyl-carrier protein]  (cytosol)
   Genes: WP_017429441.1 or WP_017431109.1

57. Enoyl-[acyl-carrier-protein] reductase (NADH) (n-C14:1), EC 1.3.1.9
   H+ + NADH + Trans-3-cis-7-myristoleoyl-[acyl-carrier protein] -> NAD+ + Cis-tetradec-7-enoyl-[acyl-carrier protein] (n-C14:1)  (cytosol)
   Genes: WP_083871876.1

58. D-alanine-D-alanine ligase (reversible), EC 6.3.2.4
   2 D-Alanine + ATP <-> ADP + D-Alanyl-D-alanine + H+ + Phosphate  (cytosol)
   Genes: WP_017430611.1

59. UDP-N-acetylmuramoyl-L-alanyl-D-glutamyl-meso-2,6-diaminopimeloyl-D-alanyl-D-alanine synthetase, EC 6.3.2.10
   D-Alanyl-D-alanine + ATP + UDP-N-acetylmuramoyl-L-alanyl-D-gamma-glutamyl-meso-2,6-diaminopimelate -> ADP + H+ + Phosphate + UDP-N-acetylmuramoyl-L-alanyl-D-glutamyl-meso-2,6-diaminopimeloyl-D-alanyl-D-alanine  (cytosol)
   Genes: WP_017430617.1

60. Phospho-N-acetylmuramoyl-pentapeptide-transferase (meso-2,6-diaminopimelate), EC 2.7.8.13
   Undecaprenyl phosphate + UDP-N-acetylmuramoyl-L-alanyl-D-glutamyl-meso-2,6-diaminopimeloyl-D-alanyl-D-alanine -> Undecaprenyl-diphospho-N-acetylmuramoyl-L-alanyl-D-glutamyl-meso-2,6-diaminopimeloyl-D-alanyl-D-alanine + UMP  (cytosol)
   Genes: WP_017430616.1

61. UDP-N-acetylglucosamine-N-acetylmuramyl-(pentapeptide)pyrophosphoryl-undecaprenol N-acetylglucosamine transferase, EC 2.4.1.227
   UDP-N-acetyl-D-glucosamine + Undecaprenyl-diphospho-N-acetylmuramoyl-L-alanyl-D-glutamyl-meso-2,6-diaminopimeloyl-D-alanyl-D-alanine -> H+ + Undecaprenyl-diphospho-N-acetylmuramoyl-(N-acetylglucosamine)-L-ala-D-glu-meso-2,6-diaminopimeloyl-D-ala-D-ala + UDP  (cytosol)
   Genes: WP_083871915.1

62. Ethanolamine ammonia-lyase, EC 4.3.1.7
   Ethanolamine -> Acetaldehyde + Ammonium  (cytosol)

63. Fatty-acid-CoA ligase (decanoate transport via vectoral Co-A coupling)
   ATP [cytosol] + CoA [cytosol] + Decanoate (n-C10:0) [periplasm] + H+ [periplasm] -> AMP [cytosol] + Decanoyl-CoA (n-C10:0CoA) [cytosol] + H+ [cytosol] + Diphosphate [cytosol]
   Genes: WP_017430027.1 or WP_017430486.1 or WP_017430494.1 or WP_017430517.1

64. Fatty-acid-CoA thioesterase (decanoate), EC 3.1.2.2
   Decanoyl-CoA (n-C10:0CoA) + H2O -> CoA + Decanoate (n-C10:0) + H+  (cytosol)
   Genes: WP_017429618.1

65. Fatty-acid-CoA ligase (dodecanoate transport via vectoral Co-A coupling)
   ATP [cytosol] + CoA [cytosol] + Dodecanoate (n-C12:0) [periplasm] + H+ [periplasm] -> AMP [cytosol] + Dodecanoyl-CoA (n-C12:0CoA) [cytosol] + H+ [cytosol] + Diphosphate [cytosol]
   Genes: WP_017430027.1 or WP_017430486.1 or WP_017430494.1 or WP_017430517.1

66. Fatty-acid-CoA thioesterase (dodecanoate), EC 3.1.2.2
   Dodecanoyl-CoA (n-C12:0CoA) + H2O -> CoA + Dodecanoate (n-C12:0) + H+  (cytosol)
   Genes: WP_017429618.1

67. Fatty-acid-CoA ligase (tetradecanoate transport via vectoral Co-A coupling)
   ATP [cytosol] + CoA [cytosol] + H+ [periplasm] + Tetradecanoate (n-C14:0) [periplasm] -> AMP [cytosol] + H+ [cytosol] + Diphosphate [cytosol] + Tetradecanoyl-CoA (n-C14:0CoA) [cytosol]
   Genes: WP_017430027.1 or WP_017430486.1 or WP_017430494.1 or WP_017430517.1

68. Fatty-acid-CoA thioesterase (tetradecanoate), EC 3.1.2.2
   H2O + Tetradecanoyl-CoA (n-C14:0CoA) -> CoA + H+ + Tetradecanoate (n-C14:0)  (cytosol)
   Genes: WP_017429578.1 or WP_017429618.1

69. Fatty-acid-CoA ligase (tetradecenoate transport via vectoral Co-A coupling)
   ATP [cytosol] + CoA [cytosol] + H+ [periplasm] + Tetradecenoate (n-C14:1) [periplasm] -> AMP [cytosol] + H+ [cytosol] + Diphosphate [cytosol] + Tetradecenoyl-CoA (n-C14:1CoA) [cytosol]
   Genes: WP_017430027.1 or WP_017430494.1 or WP_017430517.1

70. Fatty-acid-CoA thioesterase (tetradecenoate)
   H2O + Tetradecenoyl-CoA (n-C14:1CoA) -> CoA + H+ + Tetradecenoate (n-C14:1)  (cytosol)
   Genes: WP_017429618.1

71. Fatty-acid-CoA ligase (hexadecanoate transport via vectoral Co-A coupling)
   ATP [cytosol] + CoA [cytosol] + H+ [periplasm] + Hexadecanoate (n-C16:0) [periplasm] -> AMP [cytosol] + H+ [cytosol] + Palmitoyl-CoA (n-C16:0CoA) [cytosol] + Diphosphate [cytosol]
   Genes: WP_017430027.1 or WP_017430486.1 or WP_017430494.1 or WP_017430517.1

72. Fatty-acid-CoA thioesterase (hexadecanoate), EC 3.1.2.22
   H2O + Palmitoyl-CoA (n-C16:0CoA) -> CoA + H+ + Hexadecanoate (n-C16:0)  (cytosol)
   Genes: WP_017429578.1 or WP_017429618.1

73. Fatty-acid-CoA ligase (hexadecenoate transport via vectoral Co-A coupling)
   ATP [cytosol] + CoA [cytosol] + H+ [periplasm] + Hexadecenoate (n-C16:1) [periplasm] -> AMP [cytosol] + H+ [cytosol] + Hexadecenoyl-CoA (n-C16:1CoA) [cytosol] + Diphosphate [cytosol]
   Genes: WP_017430027.1 or WP_017430494.1 or WP_017430517.1

74. Fatty-acid-CoA thioesterase (hexadecenoate)
   H2O + Hexadecenoyl-CoA (n-C16:1CoA) -> CoA + H+ + Hexadecenoate (n-C16:1)  (cytosol)
   Genes: WP_017429578.1 or WP_017429618.1

75. Fatty-acid-CoA ligase (octadecanoate transport via vectoral Co-A coupling)
   ATP [cytosol] + CoA [cytosol] + H+ [periplasm] + Octadecanoate (n-C18:0) [periplasm] -> AMP [cytosol] + H+ [cytosol] + Diphosphate [cytosol] + Stearoyl-CoA (n-C18:0CoA) [cytosol]
   Genes: WP_017430027.1 or WP_017430494.1 or WP_017430517.1

76. Fatty-acid-CoA thioesterase (octadecanoate), EC 3.1.2.2
   H2O + Stearoyl-CoA (n-C18:0CoA) -> CoA + H+ + Octadecanoate (n-C18:0)  (cytosol)
   Genes: WP_017429618.1

77. Fatty-acid-CoA ligase (octadecenoate transport via vectoral Co-A coupling)
   ATP [cytosol] + CoA [cytosol] + H+ [periplasm] + Octadecenoate (n-C18:1) [periplasm] -> AMP [cytosol] + H+ [cytosol] + Octadecenoyl-CoA (n-C18:1CoA) [cytosol] + Diphosphate [cytosol]
   Genes: WP_017430027.1 or WP_017430494.1 or WP_017430517.1

78. Fatty-acid-CoA thioesterase (octadecenoate)
   H2O + Octadecenoyl-CoA (n-C18:1CoA) -> CoA + H+ + Octadecenoate (n-C18:1)  (cytosol)
   Genes: WP_017429618.1

79. Fatty-acid-CoA ligase (hexanoate transport via vectoral Co-A coupling)
   ATP [cytosol] + CoA [cytosol] + H+ [periplasm] + Hexanoate (n-C6:0) [periplasm] -> AMP [cytosol] + H+ [cytosol] + Hexanoyl-CoA (n-C6:0CoA) [cytosol] + Diphosphate [cytosol]
   Genes: WP_017430027.1 or WP_017430486.1 or WP_017430494.1 or WP_017430517.1

80. Fatty-acid-CoA thioesterase (hexanoate)
   H2O + Hexanoyl-CoA (n-C6:0CoA) -> CoA + H+ + Hexanoate (n-C6:0)  (cytosol)
   Genes: WP_017429618.1

81. Fatty-acid-CoA ligase (octanoate transport via vectoral Co-A coupling)
   ATP [cytosol] + CoA [cytosol] + H+ [periplasm] + Octanoate (n-C8:0) [periplasm] -> AMP [cytosol] + H+ [cytosol] + Octanoyl-CoA (n-C8:0CoA) [cytosol] + Diphosphate [cytosol]
   Genes: WP_017430027.1 or WP_017430486.1 or WP_017430494.1 or WP_017430517.1

82. Fatty-acid-CoA thioesterase (octanoate)
   H2O + Octanoyl-CoA (n-C8:0CoA) -> CoA + H+ + Octanoate (n-C8:0)  (cytosol)
   Genes: WP_017429618.1

83. Glucosamine-1-phosphate N-acetyltransferase, EC 2.3.1.157
   Acetyl-CoA + D-Glucosamine 1-phosphate -> N-Acetyl-D-glucosamine 1-phosphate + CoA + H+  (cytosol)
   Genes: WP_017429139.1 or WP_017430989.1

84. UDP-N-acetylglucosamine diphosphorylase, EC 2.7.7.23
   N-Acetyl-D-glucosamine 1-phosphate + H+ + UTP -> Diphosphate + UDP-N-acetyl-D-glucosamine  (cytosol)
   Genes: WP_017429139.1 or WP_017430989.1

85. UDP-N-acetylglucosamine 1-carboxyvinyltransferase, EC 2.5.1.7
   Phosphoenolpyruvate + UDP-N-acetyl-D-glucosamine -> Phosphate + UDP-N-acetyl-3-O-(1-carboxyvinyl)-D-glucosamine  (cytosol)
   Genes: WP_017430640.1

86. UDP-N-acetylenolpyruvoylglucosamine reductase, EC 1.3.1.98
   H+ + NADPH + UDP-N-acetyl-3-O-(1-carboxyvinyl)-D-glucosamine -> NADP+ + UDP-N-acetylmuramate  (cytosol)
   Genes: WP_017430593.1

87. UDP-N-acetylmuramoyl-L-alanine synthetase, EC 6.3.2.8
   L-Alanine + ATP + UDP-N-acetylmuramate -> ADP + H+ + Phosphate + UDP-N-acetylmuramoyl-L-alanine  (cytosol)
   Genes: WP_017430612.1

88. UDP-N-acetylmuramoyl-L-alanyl-D-glutamate synthetase, EC 6.3.2.9
   ATP + D-Glutamate + UDP-N-acetylmuramoyl-L-alanine -> ADP + H+ + Phosphate + UDP-N-acetylmuramoyl-L-alanyl-D-glutamate  (cytosol)
   Genes: WP_017430615.1

89. UDP-N-acetylmuramoyl-L-alanyl-D-glutamyl-meso-2,6-diaminopimelate synthetase, EC 6.3.2.13
   Meso-2,6-Diaminoheptanedioate + ATP + UDP-N-acetylmuramoyl-L-alanyl-D-glutamate -> ADP + H+ + Phosphate + UDP-N-acetylmuramoyl-L-alanyl-D-gamma-glutamyl-meso-2,6-diaminopimelate  (cytosol)
   Genes: WP_017430618.1

90. Glucose-1-phosphate thymidylyltransferase, EC 2.7.7.24
   DTTP + D-Glucose 1-phosphate + H+ -> DTDPglucose + Diphosphate  (cytosol)
   Genes: WP_017430742.1 or WP_083871931.1

91. DTDPglucose 4,6-dehydratase, EC 4.2.1.46
   DTDPglucose -> DTDP-4-dehydro-6-deoxy-D-glucose + H2O  (cytosol)
   Genes: WP_017430744.1

92. DTDP-4-dehydrorhamnose 3,5-epimerase, EC 5.1.3.13
   DTDP-4-dehydro-6-deoxy-D-glucose -> DTDP-4-dehydro-6-deoxy-L-mannose  (cytosol)
   Genes: WP_017430741.1

93. DTDP-4-dehydrorhamnose reductase, EC 1.1.1.133
   DTDP-4-dehydro-6-deoxy-L-mannose + H+ + NADPH -> DTDP-L-rhamnose + NADP+  (cytosol)
   Genes: WP_017430743.1

94. UTP-glucose-1-phosphate uridylyltransferase (irreversible), EC 2.7.7.9
   D-Glucose 1-phosphate + H+ + UTP -> Diphosphate + UDPglucose  (cytosol)
   Genes: WP_017430351.1

95. UDPglucose 6-dehydrogenase, EC 1.1.1.22
   H2O + 2 NAD+ + UDPglucose -> 3 H+ + 2 NADH + UDP-D-glucuronate  (cytosol)
   Genes: WP_017429116.1

96. Glutamine-fructose-6-phosphate transaminase, EC 2.6.1.16
   D-Fructose 6-phosphate + L-Glutamine -> D-Glucosamine 6-phosphate + L-Glutamate  (cytosol)
   Genes: WP_017429138.1

97. Phosphoglucosamine mutase, EC 5.4.2.10
   D-Glucosamine 1-phosphate <-> D-Glucosamine 6-phosphate  (cytosol)
   Genes: WP_017431320.1

98. Glutamate racemase, EC 5.1.1.3
   D-Glutamate <-> L-Glutamate  (cytosol)
   Genes: WP_017429894.1

99. Murein D,D-carboxypeptidase (murein5px4p) (periplasm), EC 3.4.16.4
   H2O + Two disacharide linked murein units, pentapeptide crosslinked tetrapeptide (A2pm->D-ala) (middle of chain) -> D-Alanine + Two disacharide linked murein units, tetrapeptide corsslinked tetrapeptide (A2pm->D-ala) (middle of chain)  (extracellular space)
   Genes: WP_017429500.1

100. Murein D,D-carboxypeptidase (murein5px4px4p) (periplasm), EC 3.4.16.4
   H2O + Three disacharide linked murein units (pentapeptide crosslinked tetrapeptide (A2pm->D-ala) tetrapeptide corsslinked tetrapeptide (A2pm->D-ala)) (middle of chain) -> D-Alanine + Three disacharide linked murein units (tetrapeptide crosslinked tetrapeptide (A2pm->D-ala) & tetrapeptide corsslinked tetrapeptide (A2pm->D-ala)) (middle of chain)  (extracellular space)
   Genes: WP_017429500.1

101. Murein D,D-carboxypeptidase (murein5p5p) (periplasm), EC 3.4.16.4
   H2O + Two linked disacharide pentapeptide murein units (uncrosslinked, middle of chain) -> D-Alanine + Two linked disacharide pentapeptide and tetrapeptide murein units (uncrosslinked, middle of chain)  (extracellular space)
   Genes: WP_017429500.1

102. Murein D,D-carboxypeptidase (murein5p4p) (periplasm), EC 3.4.16.4
   H2O + Two linked disacharide pentapeptide and tetrapeptide murein units (uncrosslinked, middle of chain) -> D-Alanine + Two linked disacharide tetrapeptide murein units (uncrosslinked, middle of chain)  (extracellular space)
   Genes: WP_017429500.1

103. Murein D,D-carboxypeptidase (murein5p3p) (periplasm), EC 3.4.16.4
   H2O + Two linked disacharide pentapeptide and tripeptide murein units (uncrosslinked, middle of chain) -> D-Alanine + Two linked disacharide tetrapeptide and tripeptide murein units (uncrosslinked, middle of chain)  (extracellular space)
   Genes: WP_017429500.1

104. Myo-inositol 1-phosphatase, EC 3.1.3.25
   H2O + 1D-myo-Inositol 1-phosphate -> Myo-Inositol + Phosphate  (cytosol)
   Genes: WP_017431014.1

105. Undecaprenyl-diphosphatase
   H2O + Undecaprenyl diphosphate -> H+ + Phosphate + Undecaprenyl phosphate  (cytosol)
   Genes: WP_017429141.1 or WP_017429421.1

106. Undecaprenyl phosphate 4-amino-4-deoxy L-arabinose synthase
   Undecaprenyl phosphate + Uridine 5''-diphospho-{beta}-4-deoxy-4-amino-L-arabinose -> Undecaprenyl phosphate-4-amino-4-deoxy-L-arabinose + UDP  (cytosol)

107. GDP-mannose phyrophosphatase, EC 3.6.1.21
   GDP-D-mannose + H2O -> GMP + 2 H+ + D-Mannose 1-phosphate  (cytosol)

108. Mannose-1-phosphate guanylyltransferase (GDP), EC 2.7.7.22
   GDP + H+ + D-Mannose 1-phosphate -> GDP-D-mannose + Phosphate  (cytosol)
   Genes: WP_017430989.1